L-ascorbate biosynthesis via UDP-alpha-D-glucuronate pathway in Elachura formosa

Class: Cofactor biosynthesis. Proteins placed by automatic annotation (unreviewed entries).

Sub-pathway: L-ascorbate from UDP-alpha-D-glucuronate
Step 4 of 4: L-gulonolactone oxidase (EC 1.1.3.8). Genes: Gulo (ELAFOR_R05610, A0A851URM5)
  L-gulono-1,4-lactone + O2 = L-ascorbate + H2O2 + H(+) [RHEA:32363]
